Flp/Tad pili in Subtercola endophyticus AK-R2A1-2

Genome GCF_021044565.1 (Actinomycetota); 4 of 12 orthologous groups present.

- CpaF, Flp/Tad pilus assembly ATPase CpaF/TadA (COG4962): LQ955_RS12280 (WP_231024818.1, 392 aa)
- TadB, Flp/Tad pilus assembly platform protein TadB (COG4965): LQ955_RS12275 (WP_231024817.1, 353 aa)
- TadC, Flp/Tad pilus assembly platform protein TadC (COG2064): LQ955_RS12275 (WP_231024817.1, 353 aa)
- TadD, Flp/Tad pilus assembly pilotin TadD, contains TPR repeats (COG5010): LQ955_RS05085 (WP_231027115.1, 150 aa)
Not found in this genome: CpaA (COG4960), CpaB (COG3745), CpaC (COG4964), CpaE (COG4963), Flp (COG3847), RcpB (COG6008), TadE (COG4961), TadF (COG6007)
